A KEGG organism pathway
Organism: Hydrocarboniclastica marina (Prokaryotes > Bacteria > other Gammaproteobacteria > Hydrocarboniclastica)
Projected from a reference pathway through KEGG orthologs, so not all of it need apply to this organism.

Reaction sequence 1:
Step 1: Pyruvate => (S)-2-Acetolactate. (S)-2-Acetolactate + CO2 <=> 2 Pyruvate (R00226, EC 2.2.1.6). Catalysed by acetolactate synthase I/II/III large subunit: soil367_03720, soil367_15115; acetolactate synthase I/III small subunit: soil367_03725.
Step 2: (S)-2-Acetolactate <=> 3-Hydroxy-3-methyl-2-oxobutanoic acid (R05071, EC 1.1.1.86). Catalysed by ketol-acid reductoisomerase: soil367_03730.
Step 3: 3-Hydroxy-3-methyl-2-oxobutanoic acid <=> (R)-2,3-Dihydroxy-3-methylbutanoate. (R)-2,3-Dihydroxy-3-methylbutanoate + NADP+ <=> 3-Hydroxy-3-methyl-2-oxobutanoic acid + NADPH + H+ (R04440, EC 1.1.1.86). Catalysed by ketol-acid reductoisomerase: soil367_03730.
Alternative to steps 2-3: (S)-2-Acetolactate => (R)-2,3-Dihydroxy-3-methylbutanoate. (R)-2,3-Dihydroxy-3-methylbutanoate + NADP+ <=> (S)-2-Acetolactate + NADPH + H+ (R04439, EC 1.1.1.86). Catalysed by ketol-acid reductoisomerase: soil367_03730.
Step 4: (R)-2,3-Dihydroxy-3-methylbutanoate => 3-Methyl-2-oxobutanoic acid. (R)-2,3-Dihydroxy-3-methylbutanoate <=> 3-Methyl-2-oxobutanoic acid + H2O (R04441, EC 4.2.1.9). Catalysed by dihydroxy-acid dehydratase: soil367_04030, ilvD (soil367_15615).
Step 5: 3-Methyl-2-oxobutanoic acid => L-Valine. L-Valine + 2-Oxoglutarate <=> 3-Methyl-2-oxobutanoic acid + L-Glutamate (R01214, EC 2.6.1.42). Catalysed by branched-chain amino acid aminotransferase: soil367_03120.
Step 6: New starting compound: 2-Oxobutanoate => (S)-2-Aceto-2-hydroxybutanoate. Pyruvate + 2-Oxobutanoate <=> (S)-2-Aceto-2-hydroxybutanoate + CO2 (R08648, EC 2.2.1.6). Catalysed by acetolactate synthase I/II/III large subunit: soil367_03720, soil367_15115; acetolactate synthase I/III small subunit: soil367_03725.
Step 7: (S)-2-Aceto-2-hydroxybutanoate <=> (R)-3-Hydroxy-3-methyl-2-oxopentanoate (R05069, EC 1.1.1.86). Catalysed by ketol-acid reductoisomerase: soil367_03730.
Step 8: (R)-3-Hydroxy-3-methyl-2-oxopentanoate <=> (R)-2,3-Dihydroxy-3-methylpentanoate. (R)-2,3-Dihydroxy-3-methylpentanoate + NADP+ <=> (R)-3-Hydroxy-3-methyl-2-oxopentanoate + NADPH + H+ (R05068, EC 1.1.1.86). Catalysed by ketol-acid reductoisomerase: soil367_03730.
Step 9: (R)-2,3-Dihydroxy-3-methylpentanoate => (S)-3-Methyl-2-oxopentanoic acid. (R)-2,3-Dihydroxy-3-methylpentanoate <=> (S)-3-Methyl-2-oxopentanoic acid + H2O (R05070, EC 4.2.1.9). Catalysed by dihydroxy-acid dehydratase: soil367_04030, ilvD.
Step 10: (S)-3-Methyl-2-oxopentanoic acid => L-Isoleucine. L-Isoleucine + 2-Oxoglutarate <=> (S)-3-Methyl-2-oxopentanoic acid + L-Glutamate (R02199, EC 2.6.1.42). Catalysed by branched-chain amino acid aminotransferase: soil367_03120.

Reaction sequence 2:
Step 1: 3-Methyl-2-oxobutanoic acid + Acetyl-CoA => alpha-Isopropylmalate. alpha-Isopropylmalate + CoA <=> Acetyl-CoA + 3-Methyl-2-oxobutanoic acid + H2O (R01213, EC 2.3.3.13). Catalysed by 2-isopropylmalate synthase: leuA (soil367_07475).
Step 2: alpha-Isopropylmalate <=> (2R,3S)-3-Isopropylmalate. alpha-Isopropylmalate <=> 2-Isopropylmaleate + H2O (R03968, EC 4.2.1.33). Catalysed by 3-isopropylmalate/(R)-2-methylmalate dehydratase large subunit: leuC (soil367_09880), soil367_17085; 3-isopropylmalate/(R)-2-methylmalate dehydratase small subunit: leuD (soil367_09875), soil367_17090. Then: (2R,3S)-3-Isopropylmalate <=> 2-Isopropylmaleate + H2O (R04001, EC 4.2.1.33). Catalysed by 3-isopropylmalate/(R)-2-methylmalate dehydratase large subunit: leuC, soil367_17085; 3-isopropylmalate/(R)-2-methylmalate dehydratase small subunit: leuD, soil367_17090.
Step 3: (2R,3S)-3-Isopropylmalate => 4-Methyl-2-oxopentanoate. (2R,3S)-3-Isopropylmalate + NAD+ <=> (2S)-2-Isopropyl-3-oxosuccinate + NADH + H+ (R04426, EC 1.1.1.85). Catalysed by 3-isopropylmalate dehydrogenase: leuB (soil367_09870). Then: 4-Methyl-2-oxopentanoate + CO2 <=> (2S)-2-Isopropyl-3-oxosuccinate (R01652). Non-enzymatic.

Reaction sequence 3 (genes listed for only part of it):
Step 1: Pyruvate => (R)-2-Methylmalate. Reaction R07399. No gene is listed for this step.
Step 2: (R)-2-Methylmalate => 2-Methylmaleate. (R)-2-Methylmalate <=> 2-Methylmaleate + H2O (R03896, EC 4.2.1.35). Catalysed by 3-isopropylmalate/(R)-2-methylmalate dehydratase large subunit: leuC, soil367_17085; 3-isopropylmalate/(R)-2-methylmalate dehydratase small subunit: leuD, soil367_17090.
Step 3: 2-Methylmaleate => D-erythro-3-Methylmalate. 2-Methylmaleate + H2O <=> D-erythro-3-Methylmalate (R03898, EC 4.2.1.35). Catalysed by 3-isopropylmalate/(R)-2-methylmalate dehydratase large subunit: leuC, soil367_17085; 3-isopropylmalate/(R)-2-methylmalate dehydratase small subunit: leuD, soil367_17090.
Step 4: D-erythro-3-Methylmalate => 2-Oxobutanoate. 2-Oxobutanoate + CO2 + NADH + H+ <=> D-erythro-3-Methylmalate + NAD+ (R00994, EC 1.1.1.85). Catalysed by 3-isopropylmalate dehydrogenase: leuB.

Further reactions:
L-Threonine => 2-Oxobutanoate. L-Threonine <=> 2-Oxobutanoate + Ammonia (R00996, EC 4.3.1.19). Catalysed by threonine dehydratase: soil367_04930, ilvA (soil367_14135).
3-Methyl-2-oxobutanoic acid <=> L-Valine. L-Valine + Pyruvate <=> 3-Methyl-2-oxobutanoic acid + L-Alanine (R01215, EC 2.6.1.66). Catalysed by valine--pyruvate aminotransferase: soil367_10655; alanine-synthesizing transaminase: soil367_06810.
L-Leucine <=> 4-Methyl-2-oxopentanoate. L-Leucine + 2-Oxoglutarate <=> 4-Methyl-2-oxopentanoate + L-Glutamate (R01090, EC 2.6.1.42). Catalysed by branched-chain amino acid aminotransferase: soil367_03120.

The pathway described above: Valine, leucine and isoleucine biosynthesis - Hydrocarboniclastica marina
KEGG pathway hmi00290
Class: Metabolism > Amino acid metabolism

Modules complete in this genome:
Valine/isoleucine biosynthesis, pyruvate => valine / 2-oxobutanoate => isoleucine (M00019)
Isoleucine biosynthesis, threonine => 2-oxobutanoate => isoleucine (M00570)
Leucine biosynthesis, 2-oxoisovalerate => 2-oxoisocaproate (M00432)
